Organism: Lampropedia cohaerens. Proteins placed by automatic annotation (unreviewed entries).

Other members. Genes: efp (AAV94_08670, A0A0U1PYV9)

Pathway: polypeptide chain elongation (protein biosynthesis) in Lampropedia cohaerens.
